EMBL GEMs Algoriphagus halophilus DSM 15292: Reactions with no subsystem
Organism: Algoriphagus halophilus DSM 15292
20 reactions and 14 genes.

1. L-alanine dehydrogenase (ALAD_syn), EC 1.4.1.1
   H+ + Nicotinamide adenine dinucleotide - reduced + Ammonium + Pyruvate => L-Alanine + H2O + Nicotinamide adenine dinucleotide  (cytosol)
   Genes: WP_074225004.1

2. Biomass reaction (Growth)
   0.000215957 10-Formyltetrahydrofolate + 0.497466 L-Alanine + 0.000215957 S-Adenosyl-L-methionine + 0.286451 L-Arginine + 0.233442 L-Asparagine + 0.233442 L-Aspartate + 52.4155 ATP + 0.00504062 Calcium + 0.00504062 Chloride + 0.000557809 Coenzyme A + 9.68419e-05 Co2+ + 0.129292 CTP + 0.000686609 Cu2+ + 0.0886878 L-Cysteine + 0.0253397 DATP + 0.0261638 DCTP + 0.0261638 DGTP + 0.0253397 DTTP + 0.000215957 Flavin adenine dinucleotide oxidized + 0.00650293 Fe2+ + 0.00756142 Fe3+ + 0.254849 L-Glutamine + 0.254849 L-Glutamate + 0.59329 Glycine + 0.208303 GTP + 47.0666 H2O + 0.0917461 L-Histidine + 0.281354 L-Isoleucine + 0.189029 Potassium + 0.436303 L-Leucine + 0.332324 L-Lysine + 0.148832 L-Methionine + 0.00840103 Magnesium + 0.000215957 5,10-Methylenetetrahydrofolate + 0.000669178 Mn2+ + 9.68419e-05 Menaquinol 8 + 0.00177318 Nicotinamide adenine dinucleotide + 0.000432883 Nicotinamide adenine dinucleotide phosphate + 0.179414 L-Phenylalanine + 0.214074 L-Proline + 0.000215957 Pyridoxal 5'-phosphate + 0.000215957 Riboflavin + 0.208977 L-Serine + 0.004201 Sulfate + 0.000215957 5,6,7,8-Tetrahydrofolate + 0.000215957 Thiamine diphosphate + 0.245675 L-Threonine + 0.0550478 L-Tryptophan + 0.133541 L-Tyrosine + 0.0968419 Undecaprenyl-diphospho-N-acetylmuramoyl-(N-acetylglucosamine)-L-ala-D-glu-meso-2,6-diaminopimeloyl-D-ala-D-ala + 0.139553 UTP + 0.409798 L-Valine + 0.000330231 Zinc => 52.2462 ADP + 52.2462 H+ + 52.242 Phosphate + 0.749462 Diphosphate  (cytosol)

3. 4 carboxymuconolactone decarboxylase (CMLDC), EC 4.1.1.44
   4-Carboxymuconolactone => CO2 + H+ + 5-Oxo-4,5-dihydrofuran-2-acetate  (cytosol)
   Genes: WP_074225897.1

4. CYSS2, EC 2.5.1.47
   O-Acetyl-L-serine + Thiosulfate => Acetate + S-Sulfo-L-cysteine  (cytosol)
   Genes: WP_074226904.1

5. Cystathionine b synthase (CYSTS_2)
   L-Homocysteine + L-Serine => H2O + L Cystathionine  (cytosol)

6. Cystathionine g lyase (CYSTGL_1)
   H2O + L Cystathionine => 2-Oxobutanoate + L-Cysteine + Ammonium  (cytosol)
   Genes: WP_074223108.1

7. Cysteine lyase (nadph) (CYSLY3)
   L-Cysteine + H+ + Nicotinamide adenine dinucleotide phosphate - reduced => L-Alanine + Hydrogen sulfide + Nicotinamide adenine dinucleotide phosphate  (cytosol)
   Genes: WP_074223435.1

8. 3 hydroxyacyl CoA dehydratase  3 hydroxydodecanoyl CoA (ECOAH5_2)
   (S)-3-Hydroxydodecanoyl-CoA <=> H2O + Trans Dodec 2 enoyl CoA  (cytosol)

9. Glutathione peroxidase (GTHPe_1)
   Oxidized glutathione + 2 H2O <=> 2 Reduced glutathione + Hydrogen peroxide  (extracellular space)
   Genes: WP_074225226.1

10. Carboxylic acid dissociation (H2CO3D2)
   H+ + Bicarbonate <=> Carbonic acid  (cytosol)

11. 3 hydroxyacyl CoA dehydrogenase  acetoacetyl CoA (HACD1_2)
   Acetoacetyl-CoA + H+ + Nicotinamide adenine dinucleotide - reduced <=> Nicotinamide adenine dinucleotide + S 3 Hydroxybutyryl CoA  (cytosol)
   Genes: WP_074224333.1 or WP_074225907.1

12. 3 hydroxyacyl CoA dehydratase  3 hydroxybutanoyl CoA (ECOAH1_2)
   S 3 Hydroxybutyryl CoA <=> Crotonoyl-CoA + H2O  (cytosol)

13. 2-hydroxyhepta-2,4-diene-1,7-dioate isomerase (HHDDI_1)
   2-Hydroxyhepta-2-4-dienedioate <=> 2-Oxohept-3-ene-1,7-dioate  (cytosol)

14. IMP cyclohydrolase (ICH), EC 3.5.4.10
   5-Formamido-1-(5-phospho-D-ribosyl)imidazole-4-carboxamide => H2O + IMP  (cytosol)
   Genes: WP_074226376.1

15. Nicotinate phosphoribosyltransferase (NCTPPRT)
   Nicotinate D-ribonucleotide + Diphosphate <=> H+ + Nicotinate + 5-Phospho-alpha-D-ribose 1-diphosphate  (cytosol)
   Genes: WP_074224452.1

16. Phosphoglycerate kinase (PGK_1)
   3-Phospho-D-glyceroyl phosphate + ADP <=> 3-Phospho-D-glycerate + ATP  (cytosol)
   Genes: WP_074226243.1

17. Phosphoglycerate mutase (PGM_1), EC 5.4.2.12
   3-Phospho-D-glycerate <=> D-Glycerate 2-phosphate  (cytosol)
   Genes: WP_074225984.1

18. PPGKr, EC 3.1.3.9
   D-Glucose 6-phosphate + H2O => D-Glucose + Phosphate  (cytosol)
   Genes: WP_074224386.1

19. Phosphonate hydrogenase (periplasm) (PPTHpp)
   H2O + Phosphonate => H2 + Phosphate  (periplasm)

20. Xylose isomerase (XYLI2i), EC 5.3.1.5
   D-Fructose => D-Glucose  (cytosol)
   Genes: WP_074223865.1

Genes: WP_074225004.1, WP_074225897.1, WP_074223435.1, WP_074226904.1, WP_074223108.1, WP_074225226.1, WP_074224333.1, WP_074225907.1, WP_074226376.1, WP_074224452.1, WP_074226243.1, WP_074225984.1, WP_074224386.1, WP_074223865.1